MapMan bin: Amino acid metabolism > degradation > gamma-aminobutyrate (GABA)
Species: Arabidopsis thaliana
Database: MapMan bin assignment (PLAZA 5.0)
Identifier: 4.2.2
Parent bin: Amino acid metabolism > degradation
Child terms with annotated genes: Amino acid metabolism > degradation > gamma-aminobutyrate (GABA) > gamma-aminobutyric acid pyruvate transaminase (1); Amino acid metabolism > degradation > gamma-aminobutyrate (GABA) > succinate formation (1); Amino acid metabolism > degradation > gamma-aminobutyrate (GABA) > gamma-hydroxybutyrate formation (2)

Amino acid metabolism > degradation > gamma-aminobutyrate (GABA) > gamma-aminobutyric acid pyruvate transaminase (1):
POP2

Amino acid metabolism > degradation > gamma-aminobutyrate (GABA) > succinate formation (1):
- ALDH5F1 (aldehyde dehydrogenase 5F1)

Amino acid metabolism > degradation > gamma-aminobutyrate (GABA) > gamma-hydroxybutyrate formation (2):
GLYR1, GLYR2
